Transport, extracellular in Lelliottia amnigena (part 1 of 3)
Subsystem of Lelliottia_amnigena_S20_bc20_testmultiplegenomes (TheMEMOLab/SalmonMicrobialGenomeAtlas_SMGA), a genome-scale metabolic model of Lelliottia amnigena. It holds 200 reactions and 544 genes.

reaction | equation | compartment | EC | gene rule | PMID
Acetaldehyde Reversible Transport | Acetaldehyde [extracellular space] ⇌ Acetaldehyde [cytosol] | several | - | - | -
N-Acetyl-D-glucosamine transport via PEP:Pyr PTS | N-acetyl-D-glucosamine [extracellular space] + Phosphoenolpyruvate [cytosol] → N-acetyl-D-glucosamine 6-phosphate(2-) [cytosol] + Pyruvate [cytosol] | several | - | Lelliottia_amnigena_S20_bc20__testmultiplegenomes.RAST.CDS.1021 or Lelliottia_amnigena_S20_bc20__testmultiplegenomes.RAST.CDS.1022 | -
Transport of Pyruvate Reversible via Proton Symport | H+ [extracellular space] + Pyruvate [extracellular space] ⇌ H+ [cytosol] + Pyruvate [cytosol] | several | - | Lelliottia_amnigena_S20_bc20__testmultiplegenomes.RAST.CDS.5433 or Lelliottia_amnigena_S20_bc20__testmultiplegenomes.RAST.CDS.5432 | -
Acetate Reversible Transport via Proton Symport | Acetate [extracellular space] + H+ [extracellular space] ⇌ Acetate [cytosol] + H+ [cytosol] | several | - | Lelliottia_amnigena_S20_bc20__testmultiplegenomes.RAST.CDS.5304 | -
adenine transport in via proton symport, reversible | Adenine [extracellular space] + H+ [extracellular space] ⇌ Adenine [cytosol] + H+ [cytosol] | several | - | (Lelliottia_amnigena_S20_bc20__testmultiplegenomes.RAST.CDS.4268 or Lelliottia_amnigena_S20_bc20__testmultiplegenomes.RAST.CDS.4269) or (Lelliottia_amnigena_S20_bc20__testmultiplegenomes.RAST.CDS.2906 or Lelliottia_amnigena_S20_bc20__testmultiplegenomes.RAST.CDS.2907) | -
Adenosine Transport Cnt3 | Adenosine [extracellular space] + H+ [extracellular space] ⇌ Adenosine [cytosol] + H+ [cytosol] | several | - | Lelliottia_amnigena_S20_bc20__testmultiplegenomes.RAST.CDS.2907 or Lelliottia_amnigena_S20_bc20__testmultiplegenomes.RAST.CDS.2906 | -
Adenosylcobalamin transport via ABC system | Adenosylcobalamin [extracellular space] + ATP [cytosol] + H2O [cytosol] → Adenosylcobalamin [cytosol] + ADP [cytosol] + H+ [cytosol] + phosphate [cytosol] | several | - | Lelliottia_amnigena_S20_bc20__testmultiplegenomes.RAST.CDS.7005 or (Lelliottia_amnigena_S20_bc20__testmultiplegenomes.RAST.CDS.5017 or Lelliottia_amnigena_S20_bc20__testmultiplegenomes.RAST.CDS.5016 or Lelliottia_amnigena_S20_bc20__testmultiplegenomes.RAST.CDS.5018) or (Lelliottia_amnigena_S20_bc20__testmultiplegenomes.RAST.CDS.6965 or Lelliottia_amnigena_S20_bc20__testmultiplegenomes.RAST.CDS.6966 or Lelliottia_amnigena_S20_bc20__testmultiplegenomes.RAST.CDS.6967) | -
D-alanyl-D-alanine (DalaDala) transport via ABC system | D-Alanyl-D-alanine [extracellular space] + ATP [cytosol] + H2O [cytosol] → ADP [cytosol] + D-Alanyl-D-alanine [cytosol] + H+ [cytosol] + phosphate [cytosol] | several | - | (Lelliottia_amnigena_S20_bc20__testmultiplegenomes.RAST.CDS.4663 or Lelliottia_amnigena_S20_bc20__testmultiplegenomes.RAST.CDS.4664) or (Lelliottia_amnigena_S20_bc20__testmultiplegenomes.RAST.CDS.4669 or Lelliottia_amnigena_S20_bc20__testmultiplegenomes.RAST.CDS.4668) or (Lelliottia_amnigena_S20_bc20__testmultiplegenomes.RAST.CDS.4657 or Lelliottia_amnigena_S20_bc20__testmultiplegenomes.RAST.CDS.4660 or Lelliottia_amnigena_S20_bc20__testmultiplegenomes.RAST.CDS.4658 or Lelliottia_amnigena_S20_bc20__testmultiplegenomes.RAST.CDS.4659) or (Lelliottia_amnigena_S20_bc20__testmultiplegenomes.RAST.CDS.4661 or Lelliottia_amnigena_S20_bc20__testmultiplegenomes.RAST.CDS.4662) or (Lelliottia_amnigena_S20_bc20__testmultiplegenomes.RAST.CDS.4666 or Lelliottia_amnigena_S20_bc20__testmultiplegenomes.RAST.CDS.4665 or Lelliottia_amnigena_S20_bc20__testmultiplegenomes.RAST.CDS.4667) or Lelliottia_amnigena_S20_bc20__testmultiplegenomes.RAST.CDS.5774 | -
L-alanyl-L-aspartate transport via ABC system | L-alanyl-L-aspartate [extracellular space] + ATP [cytosol] + H2O [cytosol] → ADP [cytosol] + L-alanyl-L-aspartate [cytosol] + H+ [cytosol] + phosphate [cytosol] | several | - | Lelliottia_amnigena_S20_bc20__testmultiplegenomes.RAST.CDS.5774 | -
L-alanyl-L-glutamine transport via ABC system | L-alanyl-L-glutamine [extracellular space] + ATP [cytosol] + H2O [cytosol] → ADP [cytosol] + L-alanyl-L-glutamine [cytosol] + H+ [cytosol] + phosphate [cytosol] | several | - | Lelliottia_amnigena_S20_bc20__testmultiplegenomes.RAST.CDS.5774 | -
L-alanyl-L-glutamate transport via ABC system | L-alanyl-L-glutamate [extracellular space] + ATP [cytosol] + H2O [cytosol] → ADP [cytosol] + L-alanyl-L-glutamate [cytosol] + H+ [cytosol] + phosphate [cytosol] | several | - | Lelliottia_amnigena_S20_bc20__testmultiplegenomes.RAST.CDS.5774 | -
L-alanylglycine transport via ABC system | L-alanylglycine [extracellular space] + ATP [cytosol] + H2O [cytosol] → ADP [cytosol] + L-alanylglycine [cytosol] + H+ [cytosol] + phosphate [cytosol] | several | - | Lelliottia_amnigena_S20_bc20__testmultiplegenomes.RAST.CDS.5774 | -
L-alanyl-L-histidine transport via ABC system | L-alanyl-L-histidine [extracellular space] + ATP [cytosol] + H2O [cytosol] → ADP [cytosol] + L-alanyl-L-histidine [cytosol] + H+ [cytosol] + phosphate [cytosol] | several | - | Lelliottia_amnigena_S20_bc20__testmultiplegenomes.RAST.CDS.5774 | -
L-alanyl-L-leucine transport via ABC system | L-alanyl-L-leucine [extracellular space] + ATP [cytosol] + H2O [cytosol] → ADP [cytosol] + L-alanyl-L-leucine [cytosol] + H+ [cytosol] + phosphate [cytosol] | several | - | Lelliottia_amnigena_S20_bc20__testmultiplegenomes.RAST.CDS.5774 | -
L-alanyl-L-threonine transport via ABC system | L-alanyl-L-threonine [extracellular space] + ATP [cytosol] + H2O [cytosol] → ADP [cytosol] + L-alanyl-L-threonine [cytosol] + H+ [cytosol] + phosphate [cytosol] | several | - | Lelliottia_amnigena_S20_bc20__testmultiplegenomes.RAST.CDS.5774 | -
L-Alanine Reversible Transport via Proton Symport | L-alanine [extracellular space] + H+ [extracellular space] ⇌ L-alanine [cytosol] + H+ [cytosol] | several | - | Lelliottia_amnigena_S20_bc20__testmultiplegenomes.RAST.CDS.5314 or Lelliottia_amnigena_S20_bc20__testmultiplegenomes.RAST.CDS.5315 | -
arbutin transport via PEP:Pyr PTS | Arbutin [extracellular space] + Phosphoenolpyruvate [cytosol] → Arbutin 6-phosphate [cytosol] + Pyruvate [cytosol] | several | - | (Lelliottia_amnigena_S20_bc20__testmultiplegenomes.RAST.CDS.2544 or Lelliottia_amnigena_S20_bc20__testmultiplegenomes.RAST.CDS.2543 or Lelliottia_amnigena_S20_bc20__testmultiplegenomes.RAST.CDS.2545) or (Lelliottia_amnigena_S20_bc20__testmultiplegenomes.RAST.CDS.1022 or Lelliottia_amnigena_S20_bc20__testmultiplegenomes.RAST.CDS.1021) or (Lelliottia_amnigena_S20_bc20__testmultiplegenomes.RAST.CDS.2544 or Lelliottia_amnigena_S20_bc20__testmultiplegenomes.RAST.CDS.2543 or Lelliottia_amnigena_S20_bc20__testmultiplegenomes.RAST.CDS.2545) | -
L-arabinose transport via ABC system | L-arabinose [extracellular space] + ATP [cytosol] + H2O [cytosol] → ADP [cytosol] + L-arabinose [cytosol] + H+ [cytosol] + phosphate [cytosol] | several | 3.6.3.17 | Lelliottia_amnigena_S20_bc20__testmultiplegenomes.RAST.CDS.1906 or Lelliottia_amnigena_S20_bc20__testmultiplegenomes.RAST.CDS.1907 or Lelliottia_amnigena_S20_bc20__testmultiplegenomes.RAST.CDS.1908 | -
L-arabinose transport via proton symport | L-arabinose [extracellular space] + H+ [extracellular space] ⇌ L-arabinose [cytosol] + H+ [cytosol] | several | - | Lelliottia_amnigena_S20_bc20__testmultiplegenomes.RAST.CDS.2794 or Lelliottia_amnigena_S20_bc20__testmultiplegenomes.RAST.CDS.2795 | -
L-arginine transport via ABC system | L-arginine [extracellular space] + ATP [cytosol] + H2O [cytosol] → ADP [cytosol] + L-arginine [cytosol] + H+ [cytosol] + phosphate [cytosol] | several | 3.6.3.21 | Lelliottia_amnigena_S20_bc20__testmultiplegenomes.RAST.CDS.7723 or Lelliottia_amnigena_S20_bc20__testmultiplegenomes.RAST.CDS.7720 or Lelliottia_amnigena_S20_bc20__testmultiplegenomes.RAST.CDS.7724 or (Lelliottia_amnigena_S20_bc20__testmultiplegenomes.RAST.CDS.7722 or Lelliottia_amnigena_S20_bc20__testmultiplegenomes.RAST.CDS.7721) or Lelliottia_amnigena_S20_bc20__testmultiplegenomes.RAST.CDS.7725 | -
Y+Lat2 Utilized Transport | L-arginine [extracellular space] + Ornithine [cytosol] ⇌ L-arginine [cytosol] + Ornithine [extracellular space] | several | - | Lelliottia_amnigena_S20_bc20__testmultiplegenomes.RAST.CDS.6671 or Lelliottia_amnigena_S20_bc20__testmultiplegenomes.RAST.CDS.6672 or Lelliottia_amnigena_S20_bc20__testmultiplegenomes.RAST.CDS.5548 or Lelliottia_amnigena_S20_bc20__testmultiplegenomes.RAST.CDS.6670 or Lelliottia_amnigena_S20_bc20__testmultiplegenomes.RAST.CDS.5549 | -
ornithine transport via ABC system | ATP [cytosol] + H2O [cytosol] + Ornithine [extracellular space] → ADP [cytosol] + H+ [cytosol] + Ornithine [cytosol] + phosphate [cytosol] | several | 3.6.3.21 | Lelliottia_amnigena_S20_bc20__testmultiplegenomes.RAST.CDS.1123 or (Lelliottia_amnigena_S20_bc20__testmultiplegenomes.RAST.CDS.1125 or Lelliottia_amnigena_S20_bc20__testmultiplegenomes.RAST.CDS.1124) or Lelliottia_amnigena_S20_bc20__testmultiplegenomes.RAST.CDS.1126 or Lelliottia_amnigena_S20_bc20__testmultiplegenomes.RAST.CDS.1128 or Lelliottia_amnigena_S20_bc20__testmultiplegenomes.RAST.CDS.1127 | -
putrescine/ornithine antiporter | Ornithine [cytosol] + Putrescine [extracellular space] ⇌ Ornithine [extracellular space] + Putrescine [cytosol] | several | - | Lelliottia_amnigena_S20_bc20__testmultiplegenomes.RAST.CDS.8090 | -
L-asparagine reversible transport via proton symport | L-asparagine [extracellular space] + H+ [extracellular space] ⇌ L-asparagine [cytosol] + H+ [cytosol] | several | - | Lelliottia_amnigena_S20_bc20__testmultiplegenomes.RAST.CDS.5803 or Lelliottia_amnigena_S20_bc20__testmultiplegenomes.RAST.CDS.5804 or Lelliottia_amnigena_S20_bc20__testmultiplegenomes.RAST.CDS.5805 | -
L-aspartate transport via ABC system | L-aspartate [extracellular space] + ATP [cytosol] + H2O [cytosol] → ADP [cytosol] + L-aspartate [cytosol] + H+ [cytosol] + phosphate [cytosol] | several | 3.6.3.21 | (Lelliottia_amnigena_S20_bc20__testmultiplegenomes.RAST.CDS.8127 or Lelliottia_amnigena_S20_bc20__testmultiplegenomes.RAST.CDS.8126) or Lelliottia_amnigena_S20_bc20__testmultiplegenomes.RAST.CDS.8123 or (Lelliottia_amnigena_S20_bc20__testmultiplegenomes.RAST.CDS.8125 or Lelliottia_amnigena_S20_bc20__testmultiplegenomes.RAST.CDS.8124) or (Lelliottia_amnigena_S20_bc20__testmultiplegenomes.RAST.CDS.8122 or Lelliottia_amnigena_S20_bc20__testmultiplegenomes.RAST.CDS.8121) | -
L-asparate transport via proton symport (3 H) | L-aspartate [extracellular space] + 3 H+ [extracellular space] → L-aspartate [cytosol] + 3 H+ [cytosol] | several | - | Lelliottia_amnigena_S20_bc20__testmultiplegenomes.RAST.CDS.1902 or Lelliottia_amnigena_S20_bc20__testmultiplegenomes.RAST.CDS.4902 | -
Biotin Reversible Transport via Proton Symport | Biotin [extracellular space] + H+ [extracellular space] ⇌ Biotin [cytosol] + H+ [cytosol] | several | - | - | -
butanesulfonate transport via ABC system | ATP [cytosol] + butanesulfonate [extracellular space] + H2O [cytosol] → ADP [cytosol] + butanesulfonate [cytosol] + H+ [cytosol] + phosphate [cytosol] | several | - | (Lelliottia_amnigena_S20_bc20__testmultiplegenomes.RAST.CDS.7562 or Lelliottia_amnigena_S20_bc20__testmultiplegenomes.RAST.CDS.7563) or Lelliottia_amnigena_S20_bc20__testmultiplegenomes.RAST.CDS.7566 or Lelliottia_amnigena_S20_bc20__testmultiplegenomes.RAST.CDS.7567 | -
Benzamide transport via proton symport | Benzamide [extracellular space] + H+ [extracellular space] ⇌ Benzamide [cytosol] + H+ [cytosol] | several | - | - | -
beta-glucuronidase reaction product export Benzoate | benzoate [cytosol] → benzoate [extracellular space] | several | - | - | -
Calcium transport via proton antiport, irreversible | calcium(2+) [extracellular space] + H+ [cytosol] → calcium(2+) [cytosol] + H+ [extracellular space] | several | - | Lelliottia_amnigena_S20_bc20__testmultiplegenomes.RAST.CDS.3318 or Lelliottia_amnigena_S20_bc20__testmultiplegenomes.RAST.CDS.2177 | -
Cob(1)alamin transport via ABC system | ATP [cytosol] + Cob(I)alamin [extracellular space] + H2O [cytosol] → ADP [cytosol] + Cob(I)alamin [cytosol] + H+ [cytosol] + phosphate [cytosol] | several | 3.6.3.33 | Lelliottia_amnigena_S20_bc20__testmultiplegenomes.RAST.CDS.4092 or (Lelliottia_amnigena_S20_bc20__testmultiplegenomes.RAST.CDS.5018 or Lelliottia_amnigena_S20_bc20__testmultiplegenomes.RAST.CDS.5016 or Lelliottia_amnigena_S20_bc20__testmultiplegenomes.RAST.CDS.5017) or Lelliottia_amnigena_S20_bc20__testmultiplegenomes.RAST.CDS.7005 or (Lelliottia_amnigena_S20_bc20__testmultiplegenomes.RAST.CDS.6967 or Lelliottia_amnigena_S20_bc20__testmultiplegenomes.RAST.CDS.6966 or Lelliottia_amnigena_S20_bc20__testmultiplegenomes.RAST.CDS.6965) | -
cadmium transport out via ABC system | ATP [cytosol] + Cadmium [cytosol] + H2O [cytosol] → ADP [cytosol] + Cadmium [extracellular space] + H+ [cytosol] + phosphate [cytosol] | several | 3.6.3.3, 3.6.3.46 | Lelliottia_amnigena_S20_bc20__testmultiplegenomes.RAST.CDS.3793 or Lelliottia_amnigena_S20_bc20__testmultiplegenomes.RAST.CDS.67 or Lelliottia_amnigena_S20_bc20__testmultiplegenomes.RAST.CDS.3794 or Lelliottia_amnigena_S20_bc20__testmultiplegenomes.RAST.CDS.68 or Lelliottia_amnigena_S20_bc20__testmultiplegenomes.RAST.CDS.3792 or Lelliottia_amnigena_S20_bc20__testmultiplegenomes.RAST.CDS.71 or Lelliottia_amnigena_S20_bc20__testmultiplegenomes.RAST.CDS.70 or Lelliottia_amnigena_S20_bc20__testmultiplegenomes.RAST.CDS.69 or Lelliottia_amnigena_S20_bc20__testmultiplegenomes.RAST.CDS.3795 or Lelliottia_amnigena_S20_bc20__testmultiplegenomes.RAST.CDS.3796 | -
cadmium transport out via antiport, reversible | Cadmium [cytosol] + H+ [extracellular space] + potassium [extracellular space] ⇌ Cadmium [extracellular space] + H+ [cytosol] + potassium [cytosol] | several | - | Lelliottia_amnigena_S20_bc20__testmultiplegenomes.RAST.CDS.8014 or Lelliottia_amnigena_S20_bc20__testmultiplegenomes.RAST.CDS.8013 or Lelliottia_amnigena_S20_bc20__testmultiplegenomes.RAST.CDS.8015 | -
potassium transport via uniport reversible (facilitated diffusion) | potassium [extracellular space] ⇌ potassium [cytosol] | several | - | - | -
potassium proton antiporter irreversible | H+ [extracellular space] + potassium [cytosol] → H+ [cytosol] + potassium [extracellular space] | several | - | (Lelliottia_amnigena_S20_bc20__testmultiplegenomes.RAST.CDS.3563 or Lelliottia_amnigena_S20_bc20__testmultiplegenomes.RAST.CDS.3562 or Lelliottia_amnigena_S20_bc20__testmultiplegenomes.RAST.CDS.3560) or (Lelliottia_amnigena_S20_bc20__testmultiplegenomes.RAST.CDS.5272 or Lelliottia_amnigena_S20_bc20__testmultiplegenomes.RAST.CDS.5274 or Lelliottia_amnigena_S20_bc20__testmultiplegenomes.RAST.CDS.5273) | -
Potassium ABC transporter | ATP [cytosol] + H2O [cytosol] + potassium [extracellular space] → ADP [cytosol] + H+ [cytosol] + potassium [cytosol] + phosphate [cytosol] | several | 3.6.3.10, 3.6.3.12 | Lelliottia_amnigena_S20_bc20__testmultiplegenomes.RAST.CDS.8084 or Lelliottia_amnigena_S20_bc20__testmultiplegenomes.RAST.CDS.8085 or Lelliottia_amnigena_S20_bc20__testmultiplegenomes.RAST.CDS.8083 | -
Zinc transport out via antiport | H+ [extracellular space] + potassium [extracellular space] + Zinc [cytosol] ⇌ H+ [cytosol] + potassium [cytosol] + Zinc [extracellular space] | several | - | Lelliottia_amnigena_S20_bc20__testmultiplegenomes.RAST.CDS.8013 or Lelliottia_amnigena_S20_bc20__testmultiplegenomes.RAST.CDS.8015 or Lelliottia_amnigena_S20_bc20__testmultiplegenomes.RAST.CDS.8014 | -
zinc transport via ABC system | ATP [cytosol] + H2O [cytosol] + Zinc [extracellular space] → ADP [cytosol] + H+ [cytosol] + phosphate [cytosol] + Zinc [cytosol] | several | 3.6.3.5 | (Lelliottia_amnigena_S20_bc20__testmultiplegenomes.RAST.CDS.2501 or Lelliottia_amnigena_S20_bc20__testmultiplegenomes.RAST.CDS.1977 or Lelliottia_amnigena_S20_bc20__testmultiplegenomes.RAST.CDS.2500) or (Lelliottia_amnigena_S20_bc20__testmultiplegenomes.RAST.CDS.1974 or Lelliottia_amnigena_S20_bc20__testmultiplegenomes.RAST.CDS.2503 or Lelliottia_amnigena_S20_bc20__testmultiplegenomes.RAST.CDS.2502) or (Lelliottia_amnigena_S20_bc20__testmultiplegenomes.RAST.CDS.2504 or Lelliottia_amnigena_S20_bc20__testmultiplegenomes.RAST.CDS.1975 or Lelliottia_amnigena_S20_bc20__testmultiplegenomes.RAST.CDS.1976 or Lelliottia_amnigena_S20_bc20__testmultiplegenomes.RAST.CDS.2505) | -
potassium irreversible transport  via proton symport | H+ [extracellular space] + potassium [extracellular space] → H+ [cytosol] + potassium [cytosol] | several | - | Lelliottia_amnigena_S20_bc20__testmultiplegenomes.RAST.CDS.3496 or (Lelliottia_amnigena_S20_bc20__testmultiplegenomes.RAST.CDS.4234 or Lelliottia_amnigena_S20_bc20__testmultiplegenomes.RAST.CDS.4233) or (Lelliottia_amnigena_S20_bc20__testmultiplegenomes.RAST.CDS.3942 or Lelliottia_amnigena_S20_bc20__testmultiplegenomes.RAST.CDS.3945 or Lelliottia_amnigena_S20_bc20__testmultiplegenomes.RAST.CDS.3944 or Lelliottia_amnigena_S20_bc20__testmultiplegenomes.RAST.CDS.3946 or Lelliottia_amnigena_S20_bc20__testmultiplegenomes.RAST.CDS.3943) | -
cellobiose transport via PEPPyr PTS | cellobiose [extracellular space] + Phosphoenolpyruvate [cytosol] → 6-Phospho-beta-D-glucosyl-(1,4)-D-glucose [cytosol] + Pyruvate [cytosol] | several | - | (Lelliottia_amnigena_S20_bc20__testmultiplegenomes.RAST.CDS.4693 or Lelliottia_amnigena_S20_bc20__testmultiplegenomes.RAST.CDS.4344 or Lelliottia_amnigena_S20_bc20__testmultiplegenomes.RAST.CDS.653 or Lelliottia_amnigena_S20_bc20__testmultiplegenomes.RAST.CDS.4343) or (Lelliottia_amnigena_S20_bc20__testmultiplegenomes.RAST.CDS.2545 or Lelliottia_amnigena_S20_bc20__testmultiplegenomes.RAST.CDS.2544 or Lelliottia_amnigena_S20_bc20__testmultiplegenomes.RAST.CDS.2543) or (Lelliottia_amnigena_S20_bc20__testmultiplegenomes.RAST.CDS.2544 or Lelliottia_amnigena_S20_bc20__testmultiplegenomes.RAST.CDS.2543 or Lelliottia_amnigena_S20_bc20__testmultiplegenomes.RAST.CDS.2545) or (Lelliottia_amnigena_S20_bc20__testmultiplegenomes.RAST.CDS.4341 or Lelliottia_amnigena_S20_bc20__testmultiplegenomes.RAST.CDS.2771 or Lelliottia_amnigena_S20_bc20__testmultiplegenomes.RAST.CDS.7836 or Lelliottia_amnigena_S20_bc20__testmultiplegenomes.RAST.CDS.5407 or Lelliottia_amnigena_S20_bc20__testmultiplegenomes.RAST.CDS.2770 or Lelliottia_amnigena_S20_bc20__testmultiplegenomes.RAST.CDS.4342 or Lelliottia_amnigena_S20_bc20__testmultiplegenomes.RAST.CDS.936 or Lelliottia_amnigena_S20_bc20__testmultiplegenomes.RAST.CDS.7835 or Lelliottia_amnigena_S20_bc20__testmultiplegenomes.RAST.CDS.5406 or Lelliottia_amnigena_S20_bc20__testmultiplegenomes.RAST.CDS.7837 or Lelliottia_amnigena_S20_bc20__testmultiplegenomes.RAST.CDS.935) or Lelliottia_amnigena_S20_bc20__testmultiplegenomes.RAST.CDS.4339 | -
L-cysteinylglycine transport via ABC system | ATP [cytosol] + L-cysteinylglycine [extracellular space] + H2O [cytosol] → ADP [cytosol] + L-cysteinylglycine [cytosol] + H+ [cytosol] + phosphate [cytosol] | several | - | (Lelliottia_amnigena_S20_bc20__testmultiplegenomes.RAST.CDS.4664 or Lelliottia_amnigena_S20_bc20__testmultiplegenomes.RAST.CDS.4663) or (Lelliottia_amnigena_S20_bc20__testmultiplegenomes.RAST.CDS.4669 or Lelliottia_amnigena_S20_bc20__testmultiplegenomes.RAST.CDS.4668) or (Lelliottia_amnigena_S20_bc20__testmultiplegenomes.RAST.CDS.4657 or Lelliottia_amnigena_S20_bc20__testmultiplegenomes.RAST.CDS.4660 or Lelliottia_amnigena_S20_bc20__testmultiplegenomes.RAST.CDS.4658 or Lelliottia_amnigena_S20_bc20__testmultiplegenomes.RAST.CDS.4659) or (Lelliottia_amnigena_S20_bc20__testmultiplegenomes.RAST.CDS.4661 or Lelliottia_amnigena_S20_bc20__testmultiplegenomes.RAST.CDS.4662) or (Lelliottia_amnigena_S20_bc20__testmultiplegenomes.RAST.CDS.4666 or Lelliottia_amnigena_S20_bc20__testmultiplegenomes.RAST.CDS.4667 or Lelliottia_amnigena_S20_bc20__testmultiplegenomes.RAST.CDS.4665) or Lelliottia_amnigena_S20_bc20__testmultiplegenomes.RAST.CDS.5774 | -
Chloride/proton antiport | 2 Chloride [extracellular space] + H+ [cytosol] ⇌ 2 Chloride [cytosol] + H+ [extracellular space] | several | - | Lelliottia_amnigena_S20_bc20__testmultiplegenomes.RAST.CDS.5023 or Lelliottia_amnigena_S20_bc20__testmultiplegenomes.RAST.CDS.5026 or Lelliottia_amnigena_S20_bc20__testmultiplegenomes.RAST.CDS.5024 or Lelliottia_amnigena_S20_bc20__testmultiplegenomes.RAST.CDS.5022 | -
Chloride uptake extracellular irreversible | Chloride [extracellular space] → Chloride [cytosol] | several | - | (Lelliottia_amnigena_S20_bc20__testmultiplegenomes.RAST.CDS.4042 or Lelliottia_amnigena_S20_bc20__testmultiplegenomes.RAST.CDS.4040 or Lelliottia_amnigena_S20_bc20__testmultiplegenomes.RAST.CDS.5306 or Lelliottia_amnigena_S20_bc20__testmultiplegenomes.RAST.CDS.5305 or Lelliottia_amnigena_S20_bc20__testmultiplegenomes.RAST.CDS.1061 or Lelliottia_amnigena_S20_bc20__testmultiplegenomes.RAST.CDS.1062 or Lelliottia_amnigena_S20_bc20__testmultiplegenomes.RAST.CDS.4041) or (Lelliottia_amnigena_S20_bc20__testmultiplegenomes.RAST.CDS.4042 or Lelliottia_amnigena_S20_bc20__testmultiplegenomes.RAST.CDS.5306 or Lelliottia_amnigena_S20_bc20__testmultiplegenomes.RAST.CDS.4040 or Lelliottia_amnigena_S20_bc20__testmultiplegenomes.RAST.CDS.1061 or Lelliottia_amnigena_S20_bc20__testmultiplegenomes.RAST.CDS.5305 or Lelliottia_amnigena_S20_bc20__testmultiplegenomes.RAST.CDS.1062 or Lelliottia_amnigena_S20_bc20__testmultiplegenomes.RAST.CDS.4041) | -
CO2 Transporter via Diffusion | CO2 [extracellular space] ⇌ CO2 [cytosol] | several | - | - | -
Cytidine Transport in via Proton Symport, Reversible | Cytidine [extracellular space] + H+ [extracellular space] ⇌ Cytidine [cytosol] + H+ [cytosol] | several | - | Lelliottia_amnigena_S20_bc20__testmultiplegenomes.RAST.CDS.2906 or Lelliottia_amnigena_S20_bc20__testmultiplegenomes.RAST.CDS.2907 | -
deoxyadenosine transport in via proton symport reversible | 2-deoxyadenosine [extracellular space] + H+ [extracellular space] ⇌ 2-deoxyadenosine [cytosol] + H+ [cytosol] | several | - | Lelliottia_amnigena_S20_bc20__testmultiplegenomes.RAST.CDS.2907 or Lelliottia_amnigena_S20_bc20__testmultiplegenomes.RAST.CDS.2906 | -
D-Alanine Transport via Proton Symport | D-alanine [extracellular space] + H+ [extracellular space] ⇌ D-alanine [cytosol] + H+ [cytosol] | several | - | (Lelliottia_amnigena_S20_bc20__testmultiplegenomes.RAST.CDS.5658 or Lelliottia_amnigena_S20_bc20__testmultiplegenomes.RAST.CDS.5657) or (Lelliottia_amnigena_S20_bc20__testmultiplegenomes.RAST.CDS.5657 or Lelliottia_amnigena_S20_bc20__testmultiplegenomes.RAST.CDS.5658) | -
deoxycytidine transport in via proton symport reversible | Deoxycytidine [extracellular space] + H+ [extracellular space] ⇌ Deoxycytidine [cytosol] + H+ [cytosol] | several | - | (Lelliottia_amnigena_S20_bc20__testmultiplegenomes.RAST.CDS.2906 or Lelliottia_amnigena_S20_bc20__testmultiplegenomes.RAST.CDS.2907) or (Lelliottia_amnigena_S20_bc20__testmultiplegenomes.RAST.CDS.1050 or Lelliottia_amnigena_S20_bc20__testmultiplegenomes.RAST.CDS.1052 or Lelliottia_amnigena_S20_bc20__testmultiplegenomes.RAST.CDS.7411 or Lelliottia_amnigena_S20_bc20__testmultiplegenomes.RAST.CDS.1051 or Lelliottia_amnigena_S20_bc20__testmultiplegenomes.RAST.CDS.7414 or Lelliottia_amnigena_S20_bc20__testmultiplegenomes.RAST.CDS.7412) | -
2-dehydro-3-deoxy-D-gluconate transport via proton symport, reversible | 2-Dehydro-3-deoxy-D-gluconate [extracellular space] + H+ [extracellular space] ⇌ 2-Dehydro-3-deoxy-D-gluconate [cytosol] + H+ [cytosol] | several | - | Lelliottia_amnigena_S20_bc20__testmultiplegenomes.RAST.CDS.4879 | -
Deoxyguanosine transport via proton symport reversible | Deoxyguanosine [extracellular space] + H+ [extracellular space] ⇌ Deoxyguanosine [cytosol] + H+ [cytosol] | several | - | Lelliottia_amnigena_S20_bc20__testmultiplegenomes.RAST.CDS.2906 or Lelliottia_amnigena_S20_bc20__testmultiplegenomes.RAST.CDS.2907 | -
deoxyinosine transport in via proton symport | Deoxyinosine [extracellular space] + H+ [extracellular space] → Deoxyinosine [cytosol] + H+ [cytosol] | several | - | Lelliottia_amnigena_S20_bc20__testmultiplegenomes.RAST.CDS.2906 or Lelliottia_amnigena_S20_bc20__testmultiplegenomes.RAST.CDS.2907 | -
d_Serine transport via proton symport | H+ [extracellular space] + D-serine [extracellular space] ⇌ H+ [cytosol] + D-serine [cytosol] | several | - | Lelliottia_amnigena_S20_bc20__testmultiplegenomes.RAST.CDS.5657 or Lelliottia_amnigena_S20_bc20__testmultiplegenomes.RAST.CDS.5658 | -
deoxyuridine transport in via proton symport | Deoxyuridine [extracellular space] + H+ [extracellular space] → Deoxyuridine [cytosol] + H+ [cytosol] | several | - | Lelliottia_amnigena_S20_bc20__testmultiplegenomes.RAST.CDS.2907 or Lelliottia_amnigena_S20_bc20__testmultiplegenomes.RAST.CDS.2906 | -
D-Lactate Transport via Proton Symport | H+ [extracellular space] + D-lactate [extracellular space] ⇌ H+ [cytosol] + D-lactate [cytosol] | several | - | - | -
ethanesulfonate transport via ABC system | ATP [cytosol] + ethanesulfonate [extracellular space] + H2O [cytosol] → ADP [cytosol] + ethanesulfonate [cytosol] + H+ [cytosol] + phosphate [cytosol] | several | - | (Lelliottia_amnigena_S20_bc20__testmultiplegenomes.RAST.CDS.7562 or Lelliottia_amnigena_S20_bc20__testmultiplegenomes.RAST.CDS.7563) or Lelliottia_amnigena_S20_bc20__testmultiplegenomes.RAST.CDS.7566 or Lelliottia_amnigena_S20_bc20__testmultiplegenomes.RAST.CDS.7567 | -
ethanol reversible transport via proton symport | Ethanol [extracellular space] + H+ [extracellular space] ⇌ Ethanol [cytosol] + H+ [cytosol] | several | - | - | -
Fucose 1-phosphate transport via phosphate antiport | L-Fucose 1-phosphate [extracellular space] + 2 phosphate [cytosol] ⇌ L-Fucose 1-phosphate [cytosol] + 2 phosphate [extracellular space] | several | - | Lelliottia_amnigena_S20_bc20__testmultiplegenomes.RAST.CDS.4333 | -
Transport of Iron (Fe2+) | Fe2+ [extracellular space] → Fe2+ [cytosol] | several | - | (Lelliottia_amnigena_S20_bc20__testmultiplegenomes.RAST.CDS.7410 or Lelliottia_amnigena_S20_bc20__testmultiplegenomes.RAST.CDS.7409 or Lelliottia_amnigena_S20_bc20__testmultiplegenomes.RAST.CDS.7408) or (Lelliottia_amnigena_S20_bc20__testmultiplegenomes.RAST.CDS.3681 or Lelliottia_amnigena_S20_bc20__testmultiplegenomes.RAST.CDS.3682 or Lelliottia_amnigena_S20_bc20__testmultiplegenomes.RAST.CDS.3683) | -
Ferrichrome transport via ABC module | ATP [cytosol] + Ferrichrome [extracellular space] + H2O [cytosol] → ADP [cytosol] + Ferrichrome [cytosol] + H+ [cytosol] + phosphate [cytosol] | several | - | Lelliottia_amnigena_S20_bc20__testmultiplegenomes.RAST.CDS.5031 and (Lelliottia_amnigena_S20_bc20__testmultiplegenomes.RAST.CDS.5035 or Lelliottia_amnigena_S20_bc20__testmultiplegenomes.RAST.CDS.5036) and (Lelliottia_amnigena_S20_bc20__testmultiplegenomes.RAST.CDS.5032 or Lelliottia_amnigena_S20_bc20__testmultiplegenomes.RAST.CDS.5033 or Lelliottia_amnigena_S20_bc20__testmultiplegenomes.RAST.CDS.5034) | -
formate transport in via proton symport | Formate [extracellular space] + H+ [extracellular space] ⇌ Formate [cytosol] + H+ [cytosol] | several | - | Lelliottia_amnigena_S20_bc20__testmultiplegenomes.RAST.CDS.7619 | -
D-fructose transport via PEP:Pyr PTS | D-Fructose [extracellular space] + Phosphoenolpyruvate [cytosol] → D-Fructose 1-phosphate [cytosol] + Pyruvate [cytosol] | several | - | (Lelliottia_amnigena_S20_bc20__testmultiplegenomes.RAST.CDS.1291 or Lelliottia_amnigena_S20_bc20__testmultiplegenomes.RAST.CDS.1292) or (Lelliottia_amnigena_S20_bc20__testmultiplegenomes.RAST.CDS.1021 or Lelliottia_amnigena_S20_bc20__testmultiplegenomes.RAST.CDS.1022) or (Lelliottia_amnigena_S20_bc20__testmultiplegenomes.RAST.CDS.1292 or Lelliottia_amnigena_S20_bc20__testmultiplegenomes.RAST.CDS.1291) or (Lelliottia_amnigena_S20_bc20__testmultiplegenomes.RAST.CDS.1295 or Lelliottia_amnigena_S20_bc20__testmultiplegenomes.RAST.CDS.1296) or (Lelliottia_amnigena_S20_bc20__testmultiplegenomes.RAST.CDS.1295 or Lelliottia_amnigena_S20_bc20__testmultiplegenomes.RAST.CDS.1296) | -
fumarate reversible transport via symport | Fumarate [extracellular space] + H+ [extracellular space] ⇌ Fumarate [cytosol] + H+ [cytosol] | several | - | (Lelliottia_amnigena_S20_bc20__testmultiplegenomes.RAST.CDS.3873 or Lelliottia_amnigena_S20_bc20__testmultiplegenomes.RAST.CDS.3874) or (Lelliottia_amnigena_S20_bc20__testmultiplegenomes.RAST.CDS.8189 or Lelliottia_amnigena_S20_bc20__testmultiplegenomes.RAST.CDS.8188) or Lelliottia_amnigena_S20_bc20__testmultiplegenomes.RAST.CDS.1902 or Lelliottia_amnigena_S20_bc20__testmultiplegenomes.RAST.CDS.3799 or Lelliottia_amnigena_S20_bc20__testmultiplegenomes.RAST.CDS.4902 | -
Glucose-6-phosphate transport via phosphate antiport | D-Glucose 6-phosphate [extracellular space] + 2 phosphate [cytosol] → D-Glucose 6-phosphate [cytosol] + 2 phosphate [extracellular space] | several | - | Lelliottia_amnigena_S20_bc20__testmultiplegenomes.RAST.CDS.4333 | -
D-galactonate transport via proton symport, reversible | D-Galactonate [extracellular space] + H+ [extracellular space] ⇌ D-Galactonate [cytosol] + H+ [cytosol] | several | - | Lelliottia_amnigena_S20_bc20__testmultiplegenomes.RAST.CDS.6399 or Lelliottia_amnigena_S20_bc20__testmultiplegenomes.RAST.CDS.4299 | -
Galactitol transport via PEP:Pyr PTS | galactitol [extracellular space] + Phosphoenolpyruvate [cytosol] → Galactitol 1-phosphate [cytosol] + Pyruvate [cytosol] | several | - | Lelliottia_amnigena_S20_bc20__testmultiplegenomes.RAST.CDS.1021 or Lelliottia_amnigena_S20_bc20__testmultiplegenomes.RAST.CDS.1022 | -
galacturonate transport in via proton symport | D-Galacturonate [cytosol] + H+ [cytosol] ⇌ D-Galacturonate [extracellular space] + H+ [extracellular space] | several | - | Lelliottia_amnigena_S20_bc20__testmultiplegenomes.RAST.CDS.7808 or Lelliottia_amnigena_S20_bc20__testmultiplegenomes.RAST.CDS.3209 or Lelliottia_amnigena_S20_bc20__testmultiplegenomes.RAST.CDS.7809 or Lelliottia_amnigena_S20_bc20__testmultiplegenomes.RAST.CDS.7812 | -
D-galactose transport via ABC system | ATP [cytosol] + D-Galactose [extracellular space] + H2O [cytosol] → ADP [cytosol] + D-Galactose [cytosol] + H+ [cytosol] + phosphate [cytosol] | several | 3.6.3.17 | Lelliottia_amnigena_S20_bc20__testmultiplegenomes.RAST.CDS.1317 or Lelliottia_amnigena_S20_bc20__testmultiplegenomes.RAST.CDS.1318 or Lelliottia_amnigena_S20_bc20__testmultiplegenomes.RAST.CDS.1319 | -
D-Galactose Transport via Proton Symport | D-Galactose [extracellular space] + 2 H+ [extracellular space] ⇌ D-Galactose [cytosol] + 2 H+ [cytosol] | several | - | Lelliottia_amnigena_S20_bc20__testmultiplegenomes.RAST.CDS.2883 | -
D-glucosamine transport via PEP:Pyr PTS | D-Glucosamine [extracellular space] + Phosphoenolpyruvate [cytosol] → D-Glucosamine 6-phosphate [cytosol] + Pyruvate [cytosol] | several | - | Lelliottia_amnigena_S20_bc20__testmultiplegenomes.RAST.CDS.1021 or Lelliottia_amnigena_S20_bc20__testmultiplegenomes.RAST.CDS.1022 | -
Glycoaldehydye reversible transport | glycolaldehyde [extracellular space] ⇌ glycolaldehyde [cytosol] | several | - | - | -
D-gluconate transport via proton symport, reversible | D-gluconate [extracellular space] + H+ [extracellular space] ⇌ D-gluconate [cytosol] + H+ [cytosol] | several | - | Lelliottia_amnigena_S20_bc20__testmultiplegenomes.RAST.CDS.3691 or Lelliottia_amnigena_S20_bc20__testmultiplegenomes.RAST.CDS.3690 | -
glucarate transport in via proton symport | D-glucarate(2-) [extracellular space] + H+ [extracellular space] ⇌ D-glucarate(2-) [cytosol] + H+ [cytosol] | several | - | Lelliottia_amnigena_S20_bc20__testmultiplegenomes.RAST.CDS.3240 or Lelliottia_amnigena_S20_bc20__testmultiplegenomes.RAST.CDS.2681 or Lelliottia_amnigena_S20_bc20__testmultiplegenomes.RAST.CDS.3239 | -
glucuronate transport in via proton symport | D-glucuronate [extracellular space] + H+ [extracellular space] ⇌ D-glucuronate [cytosol] + H+ [cytosol] | several | - | Lelliottia_amnigena_S20_bc20__testmultiplegenomes.RAST.CDS.7809 or Lelliottia_amnigena_S20_bc20__testmultiplegenomes.RAST.CDS.7812 or Lelliottia_amnigena_S20_bc20__testmultiplegenomes.RAST.CDS.7808 or Lelliottia_amnigena_S20_bc20__testmultiplegenomes.RAST.CDS.3209 | -
D-glucose transport via PEP:Pyr PTS | D-glucose [extracellular space] + Phosphoenolpyruvate [cytosol] → D-Glucose 6-phosphate [cytosol] + Pyruvate [cytosol] | several | - | (Lelliottia_amnigena_S20_bc20__testmultiplegenomes.RAST.CDS.1022 or Lelliottia_amnigena_S20_bc20__testmultiplegenomes.RAST.CDS.1021) or (Lelliottia_amnigena_S20_bc20__testmultiplegenomes.RAST.CDS.6737 or Lelliottia_amnigena_S20_bc20__testmultiplegenomes.RAST.CDS.6739 or Lelliottia_amnigena_S20_bc20__testmultiplegenomes.RAST.CDS.6740 or Lelliottia_amnigena_S20_bc20__testmultiplegenomes.RAST.CDS.6738) or (Lelliottia_amnigena_S20_bc20__testmultiplegenomes.RAST.CDS.1019 or Lelliottia_amnigena_S20_bc20__testmultiplegenomes.RAST.CDS.1020) or (Lelliottia_amnigena_S20_bc20__testmultiplegenomes.RAST.CDS.18 or Lelliottia_amnigena_S20_bc20__testmultiplegenomes.RAST.CDS.19 or Lelliottia_amnigena_S20_bc20__testmultiplegenomes.RAST.CDS.7249 or Lelliottia_amnigena_S20_bc20__testmultiplegenomes.RAST.CDS.17) or (Lelliottia_amnigena_S20_bc20__testmultiplegenomes.RAST.CDS.4692 or Lelliottia_amnigena_S20_bc20__testmultiplegenomes.RAST.CDS.1144) or Lelliottia_amnigena_S20_bc20__testmultiplegenomes.RAST.CDS.1023 or (Lelliottia_amnigena_S20_bc20__testmultiplegenomes.RAST.CDS.18 or Lelliottia_amnigena_S20_bc20__testmultiplegenomes.RAST.CDS.19 or Lelliottia_amnigena_S20_bc20__testmultiplegenomes.RAST.CDS.17 or Lelliottia_amnigena_S20_bc20__testmultiplegenomes.RAST.CDS.7249) or (Lelliottia_amnigena_S20_bc20__testmultiplegenomes.RAST.CDS.6740 or Lelliottia_amnigena_S20_bc20__testmultiplegenomes.RAST.CDS.6739 or Lelliottia_amnigena_S20_bc20__testmultiplegenomes.RAST.CDS.6737 or Lelliottia_amnigena_S20_bc20__testmultiplegenomes.RAST.CDS.6738) | -